Protein pupylation in Actinophytocola xanthii

Class: Protein modification. Proteins placed by automatic annotation (unreviewed entries).

Other members. Genes: pafA (BU204_08030, A0A1Q8CUQ1)
